quercetin sulfate biosynthesis

Organism: Amaranthus hypochondriacus
Source: AhypochondriacusCyc enzyme list, placed on PMN pathways by enzyme name (computationally predicted pathway/genome database)

Reaction steps:
1. quercetin + 3'-phosphoadenylyl-sulfate => H+ + adenosine 3',5'-bisphosphate + quercetin 3-sulfate (EC 2.8.2.25; FLAVONOL-3-SULFOTRANSFERASE-RXN)
   enzyme: quercetin 3-sulfotransferase, encoded by AH000467, AH000949, AH019335, AH019328, AH019329, AH019325, AH004709, AH004710, AH004711, AH006563, AH020019
2. quercetin 3-sulfate + 3'-phosphoadenylyl-sulfate => adenosine 3',5'-bisphosphate + H+ + quercetin-3,3'-bissulfate (EC 2.8.2.26; 2.8.2.26-RXN)
   no enzyme is linked to this step in the database
3. quercetin-3,3'-bissulfate + 3'-phosphoadenylyl-sulfate => adenosine 3',5'-bisphosphate + quercetin 3,3',7-trissulfate (EC 2.8.2.28; 2.8.2.28-RXN)
   no enzyme is linked to this step in the database
4. quercetin 3,3',7-trissulfate + 3'-phosphoadenylyl-sulfate => adenosine 3',5'-bisphosphate + H+ + quercetin 3, 3', 4', 7-tetrasulfate (RXN-10132)
   no enzyme is linked to this step in the database
5. quercetin 3-sulfate + 3'-phosphoadenylyl-sulfate => adenosine 3',5'-bisphosphate + H+ + quercetin-3,4'-bissulfate (EC 2.8.2.27; 2.8.2.27-RXN)
   no enzyme is linked to this step in the database
   follows step 1
6. quercetin-3,4'-bissulfate + 3'-phosphoadenylyl-sulfate => adenosine 3',5'-bisphosphate + quercetin 3, 4', 7-trisulfate (RXN-10130)
   no enzyme is linked to this step in the database
7. quercetin 3, 4', 7-trisulfate + 3'-phosphoadenylyl-sulfate => adenosine 3',5'-bisphosphate + H+ + quercetin 3, 3', 4', 7-tetrasulfate (RXN-10131)
   no enzyme is linked to this step in the database
8. S-adenosyl-L-methionine + quercetin => H+ + isorhamnetin + S-adenosyl-L-homocysteine (EC 2.1.1.42; RXN-8262)
   enzyme: quercetin 3'-O-methyltransferase, encoded by AH014247
9. isorhamnetin + 3'-phosphoadenylyl-sulfate => adenosine 3',5'-bisphosphate + H+ + isorhamnetin 3-sulfate (RXN-10138)
   no enzyme is linked to this step in the database
10. isorhamnetin 3-sulfate + 3'-phosphoadenylyl-sulfate => H+ + adenosine 3',5'-bisphosphate + isorhamnetin 3, 4'-bisulfate (RXN-10244)
   no enzyme is linked to this step in the database

Genes (12): AH000467, AH000949, AH019335, AH019328, AH019329, AH019325, AH004709, AH004710, AH004711, AH006563, AH020019, AH014247

Identifier: PWY-6199
Synonyms: quercetin sulphate biosynthesis
Pathway class: Flavonol Biosynthesis
Linked pathways: quercetin -> flavonol biosynthesis -> quercetin glycoside biosynthesis (Arabidopsis) -> methylquercetin biosynthesis
Evidence in the reference record: experimental
References: PMID 17095238, 1309801, 1741382, 16666908

Summary (from the reference record of this pathway):
Flavonoids are a class of plant secondary metabolites widely distributed in the plant kingdom. Over 10,000 flavonoids have been described in the literature [PMID 17587669]. They display important functions as attractants for pollinators, protective agents against UV light and various pathogens, antibiotics, and signal molecules involved in symbiosis with Rhizobia. Apart from their biological functions, they are also known for their antioxidant and anticancer and other bioactivities in humans. Flavonoids are usually found as water-soluble glycosides. However, the occurrence of methoxylated, acylated or sulfated derivatives of flavonoids have also been reported in plants. The presence of over 80 different flavonoids sulfates has been reported from various plant species. Enzymatic sulfonation of flavonoids is catalyzed by a family of sulfotransferases (STs) that transfer the sulfonate group of 3'-phosphoadenylyl-sulfate to the hydroxyl group of a flavonoid to produce a sulfate flavonoid ester.
